# Chromatin organisation > nucleosome remodeling > SWI/SNF chromatin remodeling complexes > core modules > component SWP73

Organism: Petunia axillaris
Source: MapMan bin assignment (PLAZA 5.0)

Genes assigned to this bin (2):
- Peaxi162Scf00881g00227
- Peaxi162Scf00089g00521

Identifier: 12.4.1.1.3
Parent bin: Chromatin organisation > nucleosome remodeling > SWI/SNF chromatin remodeling complexes > core modules
